Gut microbiome atlas model msp_2090: Amino sugar and nucleotide sugar metabolism
Organism: unclassified Prevotella (metagenomic species pangenome msp_2090)
9 reactions.
The model file names no subsystems; reactions are grouped by the subsystem or pathway that their identifiers have in BiGG, VMH, KEGG or MetaCyc, so a group may be only a fragment of its pathway.

reaction | equation | compartment | EC | gene rule | PMID
rxn00016: Hexosaminidase | H2O + Chitobiose => 2 N-Acetyl-D-glucosamine | cytosol | 3.2.1.52 | - | -
rxn01484: N-Acetyl-D-glucosamine-6-phosphate amidohydrolase | H2O + N-Acetyl-D-glucosamine 6-phosphate => Acetate + D-Glucosamine phosphate | cytosol | 3.5.1.25 | - | -
rxn00552: D-Glucosamine-6-phosphate ketol-isomerase(deaminating) | H2O + D-Glucosamine phosphate <=> NH3 + D-fructose-6-phosphate | cytosol | 3.5.99.6 | - | -
rxn01485: D-Glucosamine 1-phosphate 1,6-phosphomutase | D-Glucosamine1-phosphate <=> D-Glucosamine phosphate | cytosol | 5.4.2.10, 5.4.2.2 | - | -
rxn03638: Acetyl-CoA:D-glucosamine-1-phosphate N-acetyltransferase | Acetyl-CoA + D-Glucosamine1-phosphate => CoA + H+ + N-Acetyl-D-glucosamine1-phosphate | cytosol | 2.3.1.157, 2.3.1.4 | - | -
rxn00293: UTP:N-acetyl-alpha-D-glucosamine-1-phosphate uridylyltransferase | UTP + N-Acetyl-D-glucosamine1-phosphate <=> PPi + UDP-N-acetylglucosamine | cytosol | 2.7.7.23 | - | -
rxn00461: Phosphoenolpyruvate:UDP-N-acetyl-D-glucosamine | UDP-N-acetylglucosamine + Phosphoenolpyruvate <=> Phosphate + H+ + UDP-N-acetylglucosamine enolpyruvate | cytosol | 2.5.1.7 | - | -
rxn02285: UDP-N-acetylmuramate:NADP+ oxidoreductase | NADPH + H+ + UDP-N-acetylglucosamine enolpyruvate => NADP + UDP-MurNAc | cytosol | 1.1.1.158 | - | -
rxn07476 | Undecaprenylphosphate + UDP-L-Ara4FN <=> UDP + Undecaprenyl phosphate alpha-L-Ara4FN | cytosol | 2.7.8.- | - | -